Organism: Propithecus coquereli. Proteins placed by automatic annotation (unreviewed entries).

Member: Delta(14)-sterol reductase (EC 1.3.1.70). Genes: ENSPCOG00000024943.1 (A0A2K6GGS4)
  4,4-dimethyl-5alpha-cholesta-8,24-dien-3beta-ol + NADP(+) = 4,4-dimethyl-5alpha-cholesta-8,14,24-trien-3beta-ol + NADPH + H(+) [RHEA:18561]
  5alpha-cholest-8,14-dien-3beta-ol + NADPH + H(+) = 5alpha-cholest-8-en-3beta-ol + NADP(+) [RHEA:46456]
  4,4-dimethyl-8,14-cholestadien-3beta-ol + NADPH + H(+) = 4,4-dimethyl-5alpha-cholest-8-en-3beta-ol + NADP(+) [RHEA:46812]
Member: Delta(14)-sterol reductase (EC 1.3.1.70). Genes: ENSPCOG00000018216.1 (A0A2K6FGW7)
  4,4-dimethyl-5alpha-cholesta-8,24-dien-3beta-ol + NADP(+) = 4,4-dimethyl-5alpha-cholesta-8,14,24-trien-3beta-ol + NADPH + H(+) [RHEA:18561]
  4,4-dimethyl-8,14-cholestadien-3beta-ol + NADPH + H(+) = 4,4-dimethyl-5alpha-cholest-8-en-3beta-ol + NADP(+) [RHEA:46812]
  5alpha-cholest-8,14-dien-3beta-ol + NADPH + H(+) = 5alpha-cholest-8-en-3beta-ol + NADP(+) [RHEA:46456]
Member: diphosphomevalonate decarboxylase (EC 4.1.1.33). Genes: ENSPCOG00000016803.1 (A0A2K6F9J0)
  (R)-5-diphosphomevalonate + ATP = isopentenyl diphosphate + ADP + CO2 + phosphate [RHEA:23732]
Member: 7-dehydrocholesterol reductase (EC 1.3.1.21); cholesterol-5,6-oxide hydrolase (EC 3.3.2.11). Genes: ENSPCOG00000020649.1 (A0A2K6FUI6)
  cholesterol + NADP(+) = 7-dehydrocholesterol + NADPH + H(+) [RHEA:23984]
  7-dehydrodesmosterol + NADPH + H(+) = desmosterol + NADP(+) [RHEA:46740]
  5,6alpha-epoxy-5alpha-cholestan-3beta-ol + H2O = 5alpha-cholestane-3beta,5,6beta-triol [RHEA:11964]
  5,6beta-epoxy-5beta-cholestan-3beta-ol + H2O = 5alpha-cholestane-3beta,5,6beta-triol [RHEA:15113]
Member: Delta(14)-sterol reductase (EC 1.3.1.70). Genes: ENSPCOG00000024943.1 (A0A2K6GGS1)
  5alpha-cholest-8,14-dien-3beta-ol + NADPH + H(+) = 5alpha-cholest-8-en-3beta-ol + NADP(+) [RHEA:46456]
  4,4-dimethyl-5alpha-cholesta-8,24-dien-3beta-ol + NADP(+) = 4,4-dimethyl-5alpha-cholesta-8,14,24-trien-3beta-ol + NADPH + H(+) [RHEA:18561]
  4,4-dimethyl-8,14-cholestadien-3beta-ol + NADPH + H(+) = 4,4-dimethyl-5alpha-cholest-8-en-3beta-ol + NADP(+) [RHEA:46812]

Pathway: cholesterol biosynthesis (steroid biosynthesis) in Propithecus coquereli.
